A KEGG organism pathway
Organism: Methanoregula boonei (Prokaryotes > Archaea > Methanobacteriota > Methanoregula)
The steps and any description are KEGG's general ones. This genome's genes are matched to them by orthology.

Reaction sequence 1
1) L-Aspartate => 4-Phospho-L-aspartate. ATP + L-Aspartate <=> ADP + 4-Phospho-L-aspartate (R00480, EC 2.7.2.4). Catalysed by aspartate kinase: Mboo_0087.
2) 4-Phospho-L-aspartate => L-Aspartate 4-semialdehyde. L-Aspartate 4-semialdehyde + Orthophosphate + NADP+ <=> 4-Phospho-L-aspartate + NADPH + H+ (R02291, EC 1.2.1.11). Catalysed by aspartate-semialdehyde dehydrogenase: Mboo_1399.
3) L-Aspartate 4-semialdehyde => (2S,4S)-4-Hydroxy-2,3,4,5-tetrahydrodipicolinate. L-Aspartate 4-semialdehyde + Pyruvate <=> (2S,4S)-4-Hydroxy-2,3,4,5-tetrahydrodipicolinate + H2O (R10147, EC 4.3.3.7). Catalysed by 4-hydroxy-tetrahydrodipicolinate synthase: Mboo_1396.
4) (2S,4S)-4-Hydroxy-2,3,4,5-tetrahydrodipicolinate => 2,3,4,5-Tetrahydrodipicolinate. 2,3,4,5-Tetrahydrodipicolinate + NAD+ + H2O <=> (2S,4S)-4-Hydroxy-2,3,4,5-tetrahydrodipicolinate + NADH + H+ (R04198, EC 1.17.1.8). Catalysed by 4-hydroxy-tetrahydrodipicolinate reductase: Mboo_1397. Alternatively: 2,3,4,5-Tetrahydrodipicolinate + NADP+ + H2O <=> (2S,4S)-4-Hydroxy-2,3,4,5-tetrahydrodipicolinate + NADPH + H+ (R04199, EC 1.17.1.8). Catalysed by 4-hydroxy-tetrahydrodipicolinate reductase: Mboo_1397.
5) 2,3,4,5-Tetrahydrodipicolinate <=> LL-2,6-Diaminoheptanedioate. LL-2,6-Diaminoheptanedioate + 2-Oxoglutarate <=> 2,3,4,5-Tetrahydrodipicolinate + L-Glutamate + H2O (R07613, EC 2.6.1.83). Catalysed by LL-diaminopimelate aminotransferase: Mboo_2096.
6) LL-2,6-Diaminoheptanedioate <=> meso-2,6-Diaminoheptanedioate (R02735, EC 5.1.1.7). Catalysed by diaminopimelate epimerase: Mboo_2431.
7) meso-2,6-Diaminoheptanedioate => L-Lysine. meso-2,6-Diaminoheptanedioate <=> L-Lysine + CO2 (R00451, EC 4.1.1.20). Catalysed by diaminopimelate decarboxylase: Mboo_2097.

Reaction sequence 2 (genes listed for only part of it)
1) L-Aspartate => 4-Phospho-L-aspartate. Reaction R00480 (Mboo_0087), as in step 1 of reaction sequence 1.
2) 4-Phospho-L-aspartate => L-Aspartate 4-semialdehyde. Reaction R02291 (Mboo_1399), as in step 2 of reaction sequence 1.
3) L-Aspartate 4-semialdehyde => (2S,4S)-4-Hydroxy-2,3,4,5-tetrahydrodipicolinate. Reaction R10147 (Mboo_1396), as in step 3 of reaction sequence 1.
4) (2S,4S)-4-Hydroxy-2,3,4,5-tetrahydrodipicolinate => 2,3,4,5-Tetrahydrodipicolinate. Reaction R04198 (Mboo_1397), as in step 4 of reaction sequence 1. Alternatively: Reaction R04199 (Mboo_1397), as in step 4 of reaction sequence 1.
5) 2,3,4,5-Tetrahydrodipicolinate => N-Succinyl-2-L-amino-6-oxoheptanedioate. Reaction R04365. No gene is listed for this step.
6) N-Succinyl-2-L-amino-6-oxoheptanedioate <=> N-Succinyl-LL-2,6-diaminoheptanedioate. N-Succinyl-LL-2,6-diaminoheptanedioate + 2-Oxoglutarate <=> N-Succinyl-2-L-amino-6-oxoheptanedioate + L-Glutamate (R04475, EC 2.6.1.17). Catalysed by acetylornithine/N-succinyldiaminopimelate aminotransferase: Mboo_2138.
7) N-Succinyl-LL-2,6-diaminoheptanedioate => LL-2,6-Diaminoheptanedioate. N-Succinyl-LL-2,6-diaminoheptanedioate + H2O <=> Succinate + LL-2,6-Diaminoheptanedioate (R02734, EC 3.5.1.18). Catalysed by succinyl-diaminopimelate desuccinylase: Mboo_1388.
8) LL-2,6-Diaminoheptanedioate <=> meso-2,6-Diaminoheptanedioate. Reaction R02735 (Mboo_2431), as in step 6 of reaction sequence 1.
9) meso-2,6-Diaminoheptanedioate => L-Lysine. Reaction R00451 (Mboo_2097), as in step 7 of reaction sequence 1.

Further reactions
* 2-Oxoglutarate + Acetyl-CoA => (R)-2-Hydroxybutane-1,2,4-tricarboxylate. Acetyl-CoA + H2O + 2-Oxoglutarate <=> (R)-2-Hydroxybutane-1,2,4-tricarboxylate + CoA (R00271, EC 2.3.3.14). Catalysed by methanogen homocitrate synthase: Mboo_0598.
* (R)-2-Hydroxybutane-1,2,4-tricarboxylate <=> (Z)-But-1-ene-1,2,4-tricarboxylate. (R)-2-Hydroxybutane-1,2,4-tricarboxylate <=> (Z)-But-1-ene-1,2,4-tricarboxylate + H2O (R03444, EC 4.2.1.114). Catalysed by methanogen homoaconitase large subunit: Mboo_0599; methanogen homoaconitase small subunit: Mboo_0600.
* (Z)-But-1-ene-1,2,4-tricarboxylate <=> Homoisocitrate. Homoisocitrate <=> (Z)-But-1-ene-1,2,4-tricarboxylate + H2O (R04371, EC 4.2.1.114). Catalysed by methanogen homoaconitase large subunit: Mboo_0599; methanogen homoaconitase small subunit: Mboo_0600.
* Homoisocitrate <=> 2-Oxoadipate. Homoisocitrate + NAD+ <=> 2-Oxoadipate + CO2 + NADH + H+ (R01934, EC 1.1.1.87). Catalysed by methanogen homoisocitrate dehydrogenase: Mboo_0602.
* 2-Oxoadipate <=> L-2-Aminoadipate. L-2-Aminoadipate + 2-Oxoglutarate <=> 2-Oxoadipate + L-Glutamate (R01939, EC 2.6.1.39). Catalysed by 2-aminoadipate transaminase: Mboo_0464.
* L-Homoserine <=> L-Aspartate 4-semialdehyde. L-Homoserine + NAD+ <=> L-Aspartate 4-semialdehyde + NADH + H+ (R01773, EC 1.1.1.3). Catalysed by homoserine dehydrogenase: Mboo_1354.
* L-Homoserine <=> L-Aspartate 4-semialdehyde. L-Homoserine + NADP+ <=> L-Aspartate 4-semialdehyde + NADPH + H+ (R01775, EC 1.1.1.3). Catalysed by homoserine dehydrogenase: Mboo_1354.

This pathway is Lysine biosynthesis - Methanoregula boonei.
KEGG pathway mbn00300
Class: Metabolism > Amino acid metabolism

Modules complete in this genome
* Lysine biosynthesis, DAP aminotransferase pathway, aspartate => lysine (M00527)
* 2-Oxocarboxylic acid chain extension, 2-oxoglutarate => 2-oxoadipate => 2-oxopimelate => 2-oxosuberate (M00608)
